Peptidoglycan recycling in Caldisericum exile AZM16c01

Class: Cell wall biogenesis. Proteins placed by automatic annotation (unreviewed entries).

Member: anhydro-N-acetylmuramic acid kinase (EC 2.7.1.170). Genes: anmK (CSE_03030, A0A7U6GDL5)
  1,6-anhydro-N-acetyl-beta-muramate + ATP + H2O = N-acetyl-D-muramate 6-phosphate + ADP + H(+) [RHEA:24952]
